LPS O-antigen biosynthesis in Psychrobacter sanguinis

Class: Bacterial outer membrane biogenesis. Proteins placed by automatic annotation (unreviewed entries).

Member: dTDP-4-dehydrorhamnose reductase (EC 1.1.1.133). Genes: GB996_02085 (A0A844LY36)
  dTDP-beta-L-rhamnose + NADP(+) = dTDP-4-dehydro-beta-L-rhamnose + NADPH + H(+) [RHEA:21796]
